Organism: Zostera marina
Source: MapMan bin assignment (PLAZA 5.0)

Genes assigned to this bin (1):
- Zosma06g20130

MapMan bin: Solute transport > carrier-mediated transport > APC superfamily > proton:urea symporter (DUR)
Identifier: 24.2.3.7
Parent bin: Solute transport > carrier-mediated transport > APC superfamily
